PpGpp biosynthesis in Marinobacterium stanieri

Class: Purine metabolism. Proteins placed by automatic annotation (unreviewed entries).

Sub-pathway: ppGpp from GDP
Step 1 of 1: guanosine-3',5'-bis(diphosphate) 3'-diphosphatase (EC 3.1.7.2). Genes: SAMN05421647_109221 (A0A1N6W0D7)
  guanosine 3',5'-bis(diphosphate) + H2O = GDP + diphosphate + H(+) [RHEA:14253]
